Organism: Lotus japonicus
Source: PlantRegMap
Method: promoter motif matches that lie in conserved elements or pass the FunTFBS conservation filter

Targets with a functional binding site (FunTFBS) (18):
Lj0g3v0050489, Lj0g3v0050519, Lj0g3v0123259, Lj0g3v0144589, Lj0g3v0249529, Lj0g3v0274979, Lj0g3v0338529, Lj1g3v3974950, Lj2g3v3246840, Lj3g3v0681720, Lj3g3v2768280, Lj4g3v0445440, Lj4g3v0445450, Lj4g3v0756970, Lj5g3v2179940, Lj6g3v1705060, Lj6g3v2017490, Ljmitog3v0000180

Targets with a motif in a conserved element (214):
Lj0g3v0345949, Lj0g3v0262629, Lj1g3v4139590, Lj1g3v0261680, Lj0g3v0332899, Lj0g3v0051109, Lj2g3v1199890, Lj0g3v0141029, Lj0g3v0364319, Lj2g3v1509500, Lj2g3v0192050, Lj0g3v0096899, Lj2g3v1816230, Lj3g3v1571350, Ljchlorog3v0013090, Lj0g3v0320769, Lj0g3v0300389, Lj0g3v0324739, Lj0g3v0294139, Lj0g3v0337329, Lj0g3v0216129, Lj0g3v0308839, Lj0g3v0051119, Lj0g3v0304989, Lj1g3v3717100,
Lj0g3v0301559, Lj0g3v0333629, Lj0g3v0325759, Lj0g3v0335389, Lj0g3v0328239, Lj4g3v1881520, Lj0g3v0302309, Ljchlorog3v0013580, Lj0g3v0341049.3, Lj4g3v1332670, Lj0g3v0311459, Lj1g3v4668100, Lj6g3v0927720, Lj0g3v0324599, Lj3g3v3107590, Lj1g3v4668110, Lj0g3v0338289, Ljchlorog3v0013550, Lj2g3v1022530, Lj0g3v0340309, Lj4g3v2742750, Lj0g3v0324329, Lj0g3v0308029, Lj1g3v1465210, Lj0g3v0354279,
Lj0g3v0296569, Lj0g3v0332099, Lj3g3v3271530, Lj0g3v0311839, Lj0g3v0300089, Lj0g3v0306639, Lj0g3v0342259, Lj0g3v0253729, Lj0g3v0364039, Lj0g3v0300299, Lj1g3v4752760, Lj4g3v1602440, Lj0g3v0295389, Lj1g3v4515520, Lj0g3v0297359, Lj1g3v3918100, Lj0g3v0264329, Lj0g3v0353519, Lj0g3v0339679, Lj0g3v0340949, Lj3g3v1182270, Lj5g3v1960140, Lj2g3v2125730, Lj1g3v2636120, Lj0g3v0331839,
Lj0g3v0297819, Lj0g3v0296809, Lj0g3v0309079, Lj1g3v1784210, Lj0g3v0311869, Lj0g3v0289429, Lj0g3v0303599, Ljchlorog3v0013050, Lj0g3v0289039, Lj0g3v0290889, Lj0g3v0356029, Lj0g3v0296989, Lj0g3v0290679, Lj3g3v0323470, Lj3g3v1953520, Lj6g3v0528370, Lj1g3v2610280, Lj0g3v0164689, Lj1g3v0117780, Lj0g3v0280879, Lj0g3v0297119, Lj1g3v0261690, Lj0g3v0328229, Lj1g3v1637540, Lj0g3v0357799,
Lj4g3v1845690, Lj0g3v0297219, Lj0g3v0335569, Lj2g3v3055300, Lj0g3v0349629, Lj2g3v2659370, Lj0g3v0051129, Lj0g3v0330159, Lj1g3v3021100, Lj0g3v0322879, Lj0g3v0294789, Lj0g3v0354459, Lj0g3v0326339, Lj0g3v0340939, Lj2g3v0911740, Lj0g3v0309039, Lj1g3v2809200, Lj0g3v0342189, Lj0g3v0289029, Lj0g3v0311979, Lj0g3v0342329, Lj4g3v0217760, Lj6g3v1879930, Lj5g3v2057530, Lj4g3v1332680,
Ljchlorog3v0013110, Lj0g3v0337769, Lj0g3v0318419, Lj0g3v0141019, Lj0g3v0292949, Lj5g3v2058540, Lj1g3v0129860, Lj4g3v3113910, Lj0g3v0340089, Lj4g3v1426380, Lj0g3v0108549, Lj0g3v0297459, Lj0g3v0291789, Ljchlorog3v0013100, Lj4g3v1332660, Lj0g3v0119709, Lj0g3v0340999, Lj0g3v0340539, Lj0g3v0303969, Lj0g3v0304119, Lj0g3v0295419, Lj0g3v0326349, Lj6g3v0497320, Lj0g3v0342529, Lj0g3v0358619,
Lj0g3v0296909, Lj0g3v0295409, Lj0g3v0245169, Lj0g3v0341009, Lj0g3v0331119, Lj5g3v0102630, Lj5g3v1117220, Lj2g3v1068390, Lj0g3v0275889, Lj0g3v0320989, Lj0g3v0288999, Lj0g3v0340189, Lj0g3v0302819, Lj0g3v0300079, Lj0g3v0303709, Lj0g3v0335579, Lj3g3v3107600, Lj0g3v0342239, Lj4g3v1332650, Lj0g3v0051149, Lj1g3v0261660, Lj0g3v0337999, Lj2g3v1182690, Lj0g3v0353729, Lj0g3v0325829,
Lj0g3v0051089, Lj0g3v0164679, Lj0g3v0304769, Lj6g3v1269750, Lj2g3v1368190, Lj0g3v0313389, Lj0g3v0301299, Lj0g3v0267359, Lj5g3v0842420, Lj0g3v0159009, Lj0g3v0296899, Lj0g3v0332599, Lj0g3v0338769, Ljchlorog3v0013570, Lj0g3v0328089, Lj0g3v0323239, Lj4g3v0643890, Lj0g3v0339889, Lj0g3v0289459, Ljchlorog3v0013070, Lj0g3v0339249, Lj0g3v0249479, Lj0g3v0356979, Lj4g3v2263870, Lj0g3v0055069,
Lj0g3v0328499, Lj1g3v0261670, Lj4g3v0119760, Lj0g3v0316999, Lj0g3v0146999, Lj0g3v0334389, Lj0g3v0289979, Lj0g3v0236749, Lj0g3v0327529, Lj1g3v0410200, Lj4g3v2666320, Ljchlorog3v0013600, Lj4g3v0937730, Lj0g3v0344069

Regulon: Lj4g3v2282940 targets
